Organism: Nocardia amikacinitolerans. Proteins placed by automatic annotation (unreviewed entries).

Sub-pathway: L-seryl-tRNA(Sec) from L-serine and tRNA(Sec)
Step 1 of 1: serine--tRNA ligase (EC 6.1.1.11). Genes: serS (SAMN04244553_4166, A0A285LU84)
  tRNA(Sec) + L-serine + ATP = L-seryl-tRNA(Sec) + AMP + diphosphate + H(+) [RHEA:42580]
  tRNA(Ser) + L-serine + ATP = L-seryl-tRNA(Ser) + AMP + diphosphate + H(+) [RHEA:12292]

Pathway: selenocysteinyl-tRNA(Sec) biosynthesis (aminoacyl-trna biosynthesis) in Nocardia amikacinitolerans.
